# Glycerolipid metabolism - Cronobacter malonaticus LMG 23826
KEGG pathway cmj00561
Organism: Cronobacter malonaticus LMG 23826 (Prokaryotes > Bacteria > Enterobacteria > Cronobacter)
Projected from a reference pathway through KEGG orthologs, so not all of it need apply to this organism.
Class: Metabolism > Lipid metabolism

## Reactions
* sn-Glycerol 3-phosphate => 1-Acyl-sn-glycerol 3-phosphate. sn-Glycerol 3-phosphate + Acyl-CoA <=> 1-Acyl-sn-glycerol 3-phosphate + CoA (R00851, EC 2.3.1.15). Catalysed by glycerol-3-phosphate O-acyltransferase: AFK66_002090.
* 1-Acyl-sn-glycerol 3-phosphate => Phosphatidate. Phosphatidate + CoA <=> 1-Acyl-sn-glycerol 3-phosphate + Acyl-CoA (R02241, EC 2.3.1.51). Catalysed by 1-acyl-sn-glycerol-3-phosphate acyltransferase: AFK66_003130.
* Glycerol => sn-Glycerol 3-phosphate. ATP + Glycerol <=> ADP + sn-Glycerol 3-phosphate (R00847, EC 2.7.1.30). Catalysed by glycerol kinase: glpK (AFK66_019135).
* Acyl phosphate + sn-Glycerol 3-phosphate => 1-Acyl-sn-glycerol 3-phosphate. Acyl phosphate + sn-Glycerol 3-phosphate <=> 1-Acyl-sn-glycerol 3-phosphate + Orthophosphate (R12241, EC 2.3.1.275). Catalysed by acyl phosphate:glycerol-3-phosphate acyltransferase: AFK66_003010.
* 1,2-Diacyl-sn-glycerol => Phosphatidate. ATP + 1,2-Diacyl-sn-glycerol <=> ADP + Phosphatidate (R02240, EC 2.7.1.107). Catalysed by diacylglycerol kinase (ATP): AFK66_002095.
* Digalactosyl-diacylglycerol => 1,2-Diacyl-3-beta-D-galactosyl-sn-glycerol. Digalactosyl-diacylglycerol + H2O <=> 1,2-Diacyl-3-beta-D-galactosyl-sn-glycerol + D-Galactose (R04470, EC 3.2.1.22). Catalysed by alpha-galactosidase: AFK66_019225.
* Glycerol <=> Glycerone. Glycerol + NAD+ <=> Glycerone + NADH + H+ (R01034, EC 1.1.1.6). Catalysed by glycerol dehydrogenase: gldA (AFK66_016985).
* D-Glycerate => 2-Phospho-D-glycerate. D-Glycerate + ATP <=> 2-Phospho-D-glycerate + ADP (R08572, EC 2.7.1.165). Catalysed by glycerate 2-kinase: AFK66_014365.
* Glycerol <=> D-Glyceraldehyde. Glycerol + NADP+ <=> D-Glyceraldehyde + NADPH + H+ (R01041, EC 1.1.1.2). Catalysed by alcohol dehydrogenase (NADP+): AFK66_000575, AFK66_009835.
* Acyl-[acyl-carrier protein] => Acyl phosphate. Acyl-[acyl-carrier protein] + Orthophosphate <=> Acyl phosphate + Acyl-carrier protein (R12240, EC 2.3.1.274). Catalysed by phosphate acyltransferase: AFK66_012020.
